Coenzyme A biosynthesis in Paenibacillus rigui

Class: Cofactor biosynthesis. Proteins placed by automatic annotation (unreviewed entries).

Sub-pathway: CoA from (R)-pantothenate
Step 1 of 5: pantothenate kinase (EC 2.7.1.33). Genes: coaA (CF651_31560, A0A229UG06), coaX (CF651_30740, A0A229UGK9)
  (R)-pantothenate + ATP = (R)-4'-phosphopantothenate + ADP + H(+) [RHEA:16373]
Step 3 of 5: phosphopantothenoylcysteine decarboxylase (EC 4.1.1.36); phosphopantothenate--cysteine ligase (CTP) (EC 6.3.2.5). Genes: coaBC (CF651_11530, A0A229UR32)
  N-[(R)-4-phosphopantothenoyl]-L-cysteine + H(+) = (R)-4'-phosphopantetheine + CO2 [RHEA:16793]
  (R)-4'-phosphopantothenate + L-cysteine + CTP = N-[(R)-4-phosphopantothenoyl]-L-cysteine + CMP + diphosphate + H(+) [RHEA:19397]
Step 4 of 5: pantetheine-phosphate adenylyltransferase (EC 2.7.7.3). Genes: coaD (CF651_19155, A0A229UMV2)
  (R)-4'-phosphopantetheine + ATP + H(+) = 3'-dephospho-CoA + diphosphate [RHEA:19801]
Step 5 of 5: dephospho-CoA kinase (EC 2.7.1.24). Genes: coaE (CF651_21345, A0A229ULN8)
  3'-dephospho-CoA + ATP = ADP + CoA + H(+) [RHEA:18245]
